Organism: Pedobacter duraquae. Proteins placed by automatic annotation (unreviewed entries).

Sub-pathway: phenylpyruvate from prephenate
Step 1 of 1: prephenate dehydratase (EC 4.2.1.51). Genes: CLV32_0922 (A0A4R6IQL2)
  prephenate + H(+) = 3-phenylpyruvate + CO2 + H2O [RHEA:21648]

Pathway: L-phenylalanine biosynthesis (amino-acid biosynthesis) in Pedobacter duraquae.
